A KEGG organism pathway
Organism: Acinetobacter nosocomialis (Prokaryotes > Bacteria > other Gammaproteobacteria > Acinetobacter)
Projected from a reference pathway through KEGG orthologs, so not all of it need apply to this organism.

Genes
- RR32_16590: heat shock protein 90 [K04079]
- RR32_10425: tRNA-Met [K14230]
- RR32_12195: tRNA-Met [K14230]
- RR32_13920: tRNA-Met [K14230]
- RR32_13965: tRNA-Met [K14230]
- RR32_16405: tRNA-Met [K14230]
- RR32_16410: tRNA-Met [K14230]
- dnaK (RR32_18025): molecular chaperone DnaK [K04043]
- groEL (RR32_04190): molecular chaperone GroEL [K04077; EC 5.6.1.7]
- groEL (RR32_19130): molecular chaperone GroEL [K04077; EC 5.6.1.7]

The pathway described above: Integrated stress response (ISR) signaling pathway - Acinetobacter nosocomialis
KEGG pathway ano04156
Class: Cellular Processes > Cell growth and death
